Unassigned in Acinetobacter junii CIP 64 5
Subsystem of AGORA2 Acinetobacter junii CIP 64 5, a genome-scale metabolic model of Acinetobacter junii CIP 64 5, version 2.01. It holds 4 reactions and 4 genes.

- ATP + H+ + Propionate => Propinol adenylate + Diphosphate in the cytosol. Propanoate:CoA ligase (AMP-forming) irreversible, encoded by WP_004964902.1 or F948_RS13750.
- Propinol adenylate + CoA <=> AMP + H+ + Propanoyl-CoA in the cytosol. Propinol Adenylate:Coa Ligase (AMP-Forming) Ec:6.2.1.17 Ec:6.2.1.1, encoded by F948_RS13750 or WP_004964902.1.
- Isocitrate + NADP+ <=> oxalatosuccinate(3-) + H+ + NADPH in the cytosol. Isocitrate:NADP+ Oxidoreductase (Decarboxylating) Ec:1.1.1.42, encoded by F948_RS09895 or F948_RS09880.
- oxalatosuccinate(3-) + H+ => 2-Oxoglutarate + CO2 in the cytosol. Oxalosuccinate:NADP+ Oxidoreductase (Decarboxylating) Ec:1.1.1.42, encoded by F948_RS09880 or F948_RS09895.

Genes: F948_RS09880, F948_RS09895, F948_RS13750, WP_004964902.1